# Arginine and proline metabolism - Plantibacter flavus
KEGG pathway pflu00330
Organism: Plantibacter flavus (Prokaryotes > Bacteria > Actinomycetota > Plantibacter)
Derived from the reference map by orthology, which does not show that the pathway is active here.
Only part of this genome's gene assignments is listed here.
Class: Metabolism > Amino acid metabolism

Reactions
N4-Acetylaminobutanal => 4-Acetamidobutanoate. N4-Acetylaminobutanal + NAD+ + H2O <=> 4-Acetamidobutanoate + NADH + H+ (R05050, EC 1.2.1.3). Catalysed by aldehyde dehydrogenase (NAD+): BWO91_12160.
L-Arginine => L-Ornithine. L-Arginine + H2O <=> L-Ornithine + Urea (R00551, EC 3.5.3.1). Catalysed by arginase: BWO91_12620.
4-Aminobutyraldehyde => 4-Aminobutanoate. 4-Aminobutyraldehyde + NADP+ + H2O <=> 4-Aminobutanoate + NADPH + H+ (R01986, EC 1.2.1.3). Catalysed by aldehyde dehydrogenase (NAD+): BWO91_12160.
4-Aminobutyraldehyde => 4-Aminobutanoate. 4-Aminobutyraldehyde + NAD+ + H2O <=> 4-Aminobutanoate + NADH + H+ (R02549, EC 1.2.1.3). Catalysed by aldehyde dehydrogenase (NAD+): BWO91_12160.
L-erythro-4-Hydroxyglutamate => (4R)-4-Hydroxy-2-oxoglutarate. L-erythro-4-Hydroxyglutamate + 2-Oxoglutarate <=> (4R)-4-Hydroxy-2-oxoglutarate + L-Glutamate (R05052, EC 2.6.1.1). Catalysed by aspartate aminotransferase: BWO91_16055.
